Organism: Linum usitatissimum
Source: PlantRegMap
Method: promoter motif matches that lie in conserved elements or pass the FunTFBS conservation filter

Targets with a functional binding site (FunTFBS) (3):
Lus10002675.g Lus10038789.g Lus10039070.g

Regulon: Lus10006368.g targets
